Pathway: Glutathione metabolism - Microvirgula aerodenitrificans
KEGG pathway maer00480
Organism: Microvirgula aerodenitrificans (Prokaryotes > Bacteria > Betaproteobacteria > Microvirgula)
Projected from a reference pathway through KEGG orthologs, so not all of it need apply to this organism.
Class: Metabolism > Metabolism of other amino acids

## Glutathione biosynthesis, glutamate => glutathione (module M00118, complete in this genome)
Step 1: L-Glutamate => gamma-L-Glutamyl-L-cysteine. ATP + L-Glutamate + L-Cysteine <=> ADP + Orthophosphate + gamma-L-Glutamyl-L-cysteine (R00894, EC 6.3.2.2). Catalysed by glutamate---cysteine ligase: gshA (DAI18_05340); glutamate---cysteine ligase / carboxylate-amine ligase: DAI18_07275.
Step 2: gamma-L-Glutamyl-L-cysteine => Glutathione. ATP + gamma-L-Glutamyl-L-cysteine + Glycine <=> ADP + Orthophosphate + Glutathione (R00497, EC 6.3.2.3). Catalysed by glutathione synthase: DAI18_05335.

## Further reactions
NADPH + Glutathione disulfide => NADP+ + Glutathione. 2 Glutathione + NADP+ <=> Glutathione disulfide + NADPH + H+ (R00115, EC 1.8.1.7). Catalysed by glutathione reductase (NADPH): gor (DAI18_09345).
Glutathione => Glutathione disulfide. Hydrogen peroxide + 2 Glutathione <=> Glutathione disulfide + 2 H2O (R00274, EC 1.11.1.9). Catalysed by glutathione peroxidase: DAI18_09865, DAI18_04430.
Cys-Gly => Glycine + L-Cysteine. Cys-Gly + H2O <=> L-Cysteine + Glycine (R00899, EC 3.4.11.1, 3.4.11.2, 3.4.13.-). Catalysed by leucyl aminopeptidase: DAI18_14230; aminopeptidase N: DAI18_11090; dipeptidase D: DAI18_16960.
RX + Glutathione => R-S-Glutathione. RX + Glutathione <=> Halide + R-S-Glutathione (R03522, EC 2.5.1.18). Catalysed by glutathione S-transferase: DAI18_09545, DAI18_09780, DAI18_10070, DAI18_11125, DAI18_17405, DAI18_00840.
R-S-Cysteinylglycine => S-Substituted L-cysteine + Glycine. R-S-Cysteinylglycine + H2O <=> S-Substituted L-cysteine + Glycine (R04951, EC 3.4.11.1, 3.4.11.2, 3.4.13.-). Catalysed by leucyl aminopeptidase: DAI18_14230; aminopeptidase N: DAI18_11090; dipeptidase D: DAI18_16960.
Glutathione => Glutathione disulfide. 2 Glutathione + ROOH <=> Glutathione disulfide + H2O + ROH (R12578, EC 1.11.1.27). Catalysed by glutathione-dependent peroxiredoxin: DAI18_15840.
NADP+ => NADPH. Isocitrate + NADP+ <=> 2-Oxoglutarate + CO2 + NADPH + H+ (R00267, EC 1.1.1.42). Catalysed by isocitrate dehydrogenase: DAI18_04530.
NADP+ => NADPH. 6-Phospho-D-gluconate + NADP+ <=> D-Ribulose 5-phosphate + CO2 + NADPH + H+ (R01528, EC 1.1.1.44). Catalysed by 6-phosphogluconate dehydrogenase: gnd (DAI18_13950).
NADP+ => NADPH. beta-D-Glucose 6-phosphate + NADP+ <=> D-Glucono-1,5-lactone 6-phosphate + NADPH + H+ (R02736, EC 1.1.1.363, 1.1.1.49). Catalysed by glucose-6-phosphate 1-dehydrogenase: zwf (DAI18_13955).
Putrescine => Spermidine. S-Adenosylmethioninamine + Putrescine <=> 5'-Methylthioadenosine + Spermidine (R01920, EC 2.5.1.16). Catalysed by spermidine synthase: DAI18_03635.
Cadaverine => Aminopropylcadaverine. S-Adenosylmethioninamine + Cadaverine <=> 5'-Methylthioadenosine + Aminopropylcadaverine (R08359, EC 2.5.1.16). Catalysed by spermidine synthase: DAI18_03635.

## Modules complete in this genome
Glutathione biosynthesis, glutamate => glutathione (M00118)
